Pathway: Alanine, aspartate and glutamate metabolism - Thermococcus sibiricus
KEGG pathway tsi00250
Organism: Thermococcus sibiricus (Prokaryotes > Archaea > Methanobacteriota > Thermococcus)
The steps and any description are KEGG's general ones. This genome's genes are matched to them by orthology.
Class: Metabolism > Amino acid metabolism

## Reactions
* 4-Aminobutanoate <=> Succinate semialdehyde. 4-Aminobutanoate + 2-Oxoglutarate <=> Succinate semialdehyde + L-Glutamate (R01648, EC 2.6.1.19). Catalysed by 4-aminobutyrate aminotransferase: TSIB_1005, TSIB_1150, TSIB_2007.
* L-Glutamate <=> Ammonia + 2-Oxoglutarate. L-Glutamate + NAD+ + H2O <=> 2-Oxoglutarate + Ammonia + NADH + H+ (R00243, EC 1.4.1.3). Catalysed by glutamate dehydrogenase (NAD(P)+): TSIB_1110.
* L-Glutamate <=> Ammonia + 2-Oxoglutarate. L-Glutamate + NADP+ + H2O <=> 2-Oxoglutarate + Ammonia + NADPH + H+ (R00248, EC 1.4.1.13, 1.4.1.3). Catalysed by glutamate dehydrogenase (NAD(P)+): TSIB_1110; glutamate synthase (NADPH) small chain: TSIB_1465.
* L-Glutamine + 2-Oxoglutarate => L-Glutamate. 2 L-Glutamate + NADP+ <=> L-Glutamine + 2-Oxoglutarate + NADPH + H+ (R00114, EC 1.4.1.13). Catalysed by glutamate synthase (NADPH) small chain: TSIB_1465.
* L-Glutamate => L-Glutamine. ATP + L-Glutamate + Ammonia <=> ADP + Orthophosphate + L-Glutamine (R00253, EC 6.3.1.2). Catalysed by glutamine synthetase: TSIB_1761.
* L-Glutamine => Ammonia + L-Glutamate. L-Glutamine + H2O <=> L-Glutamate + Ammonia (R00256, EC 3.5.1.2). Catalysed by phosphoribosylformylglycinamidine synthase subunit PurQ / glutaminase: TSIB_0057.
* L-Glutamine => D-Glucosamine 6-phosphate. L-Glutamine + D-Fructose 6-phosphate <=> L-Glutamate + D-Glucosamine 6-phosphate (R00768, EC 2.6.1.16). Catalysed by glutamine---fructose-6-phosphate transaminase (isomerizing): TSIB_0417.
* L-Glutamine => 5-Phosphoribosylamine. 5-Phosphoribosylamine + Diphosphate + L-Glutamate <=> L-Glutamine + 5-Phospho-alpha-D-ribose 1-diphosphate + H2O (R01072, EC 2.4.2.14). Catalysed by amidophosphoribosyltransferase: TSIB_0066.
* L-Alanine <=> Pyruvate. L-Alanine + 2-Oxoglutarate <=> Pyruvate + L-Glutamate (R00258, EC 2.6.1.2). Catalysed by alanine-synthesizing transaminase: TSIB_1433.
* Pyruvate => L-Alanine. L-Alanine + NAD+ + H2O <=> Pyruvate + Ammonia + NADH + H+ (R00396, EC 1.4.1.1). Catalysed by alanine dehydrogenase: TSIB_0634.
* L-Alanine => Pyruvate. L-Alanine + Glyoxylate <=> Pyruvate + Glycine (R00369, EC 2.6.1.-). Catalysed by glyoxylate aminotransferase: TSIB_1433.
* L-Aspartate <=> Oxaloacetate. L-Aspartate + 2-Oxoglutarate <=> Oxaloacetate + L-Glutamate (R00355, EC 2.6.1.1). Catalysed by aspartate aminotransferase: TSIB_1328.
* L-Aspartate => Oxaloacetate. L-Aspartate + H2O + Oxygen <=> Oxaloacetate + Ammonia + Hydrogen peroxide (R00357, EC 1.4.3.16). Catalysed by L-aspartate oxidase: TSIB_0055.
* L-Asparagine => L-Aspartate. L-Asparagine + H2O <=> L-Aspartate + Ammonia (R00485, EC 3.5.1.1). Catalysed by L-asparaginase: TSIB_1676; L-asparaginase / beta-aspartyl-peptidase: TSIB_0276.
* L-Aspartate <=> D-Aspartate (R00491, EC 5.1.1.13). Catalysed by aspartate racemase: TSIB_0542.
* L-Aspartate <=> L-Asparagine. ATP + L-Aspartate + L-Glutamine + H2O <=> AMP + Diphosphate + L-Asparagine + L-Glutamate (R00578, EC 6.3.5.4). Catalysed by asparagine synthase (glutamine-hydrolysing): TSIB_1407, TSIB_2023.
* L-Aspartate => N6-(1,2-Dicarboxyethyl)-AMP. GTP + IMP + L-Aspartate <=> GDP + Orthophosphate + N6-(1,2-Dicarboxyethyl)-AMP (R01135, EC 6.3.4.4). Catalysed by adenylosuccinate synthase: TSIB_0650.
* N6-(1,2-Dicarboxyethyl)-AMP => Fumarate. N6-(1,2-Dicarboxyethyl)-AMP <=> Fumarate + AMP (R01083, EC 4.3.2.2). Catalysed by adenylosuccinate lyase: TSIB_1198.
* L-Aspartate => N-Carbamoyl-L-aspartate. Carbamoyl phosphate + L-Aspartate <=> Orthophosphate + N-Carbamoyl-L-aspartate (R01397, EC 2.1.3.2). Catalysed by aspartate carbamoyltransferase catalytic subunit: TSIB_0445; aspartate carbamoyltransferase regulatory subunit: TSIB_0444.

## Compounds on the reference map, across all species
Ammonia; Pyruvate; L-Glutamate; 2-Oxoglutarate; Oxaloacetate; L-Alanine; Succinate; L-Aspartate; L-Glutamine; Fumarate; L-Asparagine; Citrate; Carbamoyl phosphate; Succinate semialdehyde; 4-Aminobutanoate; D-Glucosamine 6-phosphate; D-Aspartate; N-Carbamoyl-L-aspartate; 2-Oxoglutaramate; N-Acetyl-L-aspartate; 2-Oxosuccinamate; 5-Phosphoribosylamine; N-(L-Arginino)succinate; N6-(1,2-Dicarboxyethyl)-AMP; (S)-1-Pyrroline-5-carboxylate; N-Acetylaspartylglutamate; beta-Citryl-L-glutamate; N-Acetylaspartylglutamylglutamate

## Related pathways
* Glycolysis / Gluconeogenesis; Citrate cycle (TCA cycle); Arginine biosynthesis; Purine metabolism; Pyrimidine metabolism; Glycine, serine and threonine metabolism; Monobactam biosynthesis; Lysine biosynthesis; Arginine and proline metabolism; beta-Alanine metabolism; Cyanoamino acid metabolism; D-Amino acid metabolism; Glutathione metabolism; Amino sugar and nucleotide sugar metabolism; Pyruvate metabolism; Glyoxylate and dicarboxylate metabolism; Butanoate metabolism; Nicotinate and nicotinamide metabolism; Pantothenate and CoA biosynthesis; Porphyrin metabolism; Nitrogen metabolism
